Pathway: Two-component system - Chlamydia trachomatis A2497
KEGG pathway cty02020
Organism: Chlamydia trachomatis A2497 (Prokaryotes > Bacteria > Chlamydiota > Chlamydia)
Derived from the reference map by orthology, which does not show that the pathway is active here.
Class: Environmental Information Processing > Signal transduction

## Interactions and regulation (reference wiring, genes placed by orthology)
Key: -> activation, -| inhibition, => induced expression, =| repressed expression, --- binding, -+- dissociation, ..> indirect effect, -/- lost interaction, ... state change.
D-Glucose 6-phosphate is linked to uhpC (relation type not given)
Acetoacetate is linked to atoS (relation type not given)
atoS -> atoC (phosphorylation)

## Genes
htrA (CTR_8301): serine protease [K04771; EC 3.4.21.107]
fliA (CTR_0601): RNA polymerase sigma factor [K02405]
dnaA (CTR_2451): Chromosomal replication initiation protein [K02313]
dnaA2 (CTR_2701): Chromosomal replication initiation protein [K02313]
uhpC (CTR_5471): putative sugar phosphate permease [K07783]
atoS (CTR_4691): two component regulator, histidine kinase [K07710; EC 2.7.13.3]
atoC (CTR_4701): two component system response regulator [K07714]
rpoN (CTR_6131): RNA polymerase sigma-54 factor [K03092]
cydA (CTR_0131): cytochrome d ubiquinol oxidase subunit I [K00425; EC 7.1.1.7]
cydB (CTR_0141): cytochrome d ubiquinol oxidase subunit II [K00426; EC 7.1.1.7]
